Organism: Chara braunii

Inferred computationally, by protein orthology, from the curated rice pathway; names of forms and residue numbers follow that pathway's proteins.

Steps (the source gives no order):

1. SA binds and activates OsMPK6
ST + CBR_g22947 → activated MPK6
Location: cytosol
Where:
  ST = salicylate
  activated MPK6 = complex of ST, CBR_g22947

2. Homologous recombiantion DNA repair (RAD51)
CBR_g49283 + DNA breakage → Homologous recombination/ DNA repair
Location: nucleoplasm
Positive regulators: salicylate

Participating genes (2): CBR_g22947, CBR_g49283

Name of the pathway: Salicylic acid signaling
Plant Reactome R-CBA-6788019

Part of: Hormone signaling, transport, and metabolism